Pathway: Exopolysaccharide biosynthesis - Allocoleopsis franciscana
KEGG pathway mic00543
Organism: Allocoleopsis franciscana (Prokaryotes > Bacteria > Cyanobacteriota > Allocoleopsis)
The steps and any description are KEGG's general ones. This genome's genes are matched to them by orthology.
Class: Metabolism > Glycan biosynthesis and metabolism

[Genes]
  Mic7113_3526: glycosyltransferase [K03208]
  Mic7113_1601: acetyltransferase (isoleucine patch superfamily) [K03818; EC 2.3.1.-]
  Mic7113_0067: UDP-N-acetylmuramyl pentapeptide phosphotransferase/UDP-N-acetylglucosamine-1-phosphate transferase [K02851; EC 2.7.8.33, 2.7.8.35]
  Mic7113_4764: putative membrane protein involved in D-alanine export [K19294]
  Mic7113_1047: hypothetical protein [K00640; EC 2.3.1.30]
  Mic7113_1296: serine O-acetyltransferase [K00640; EC 2.3.1.30]
  Mic7113_5224: serine O-acetyltransferase [K00640; EC 2.3.1.30]
  Mic7113_6562: serine acetyltransferase [K00640; EC 2.3.1.30]
  Mic7113_5120: serine O-acetyltransferase [K00640; EC 2.3.1.30]
  Mic7113_0578: glycosyltransferase [K13658; EC 2.4.1.251]
